Arginine and proline metabolism in Pantoea sp YR343
Subsystem of AGORA2 Pantoea sp YR343, a genome-scale metabolic model of Pantoea sp YR343, version 2.01. It holds 28 reactions and 45 genes.
Reactions are grouped by the subsystem they have in other AGORA2 strains.

1. 5-deoxyadenosine nuclosidase
   5-Deoxyadenosine + H2O -> 5-deoxyribose + Adenine  (cytoplasm)

2. acetylglutamate kinase, EC 2.7.2.8
   N-acetyl-L-glutamate(2-) + ATP -> N-acetyl-L-gamma-glutamyl phosphate(3-) + ADP  (cytoplasm)
   Genes: PMI39_RS21105

3. Trans-aconitate methyltransferase, EC 2.1.1.144
   trans-Aconitate + S-Adenosyl-L-methionine -> E-3-carboxy-2-pentenedioate 6-methyl ester + S-Adenosyl-L-homocysteine  (cytoplasm)
   Genes: PMI39_RS07870

4. acetylornithine transaminase, EC 2.6.1.11
   N(2)-acetyl-L-ornithine + 2-Oxoglutarate <-> 2-acetamido-5-oxopentanoate + L-glutamate  (cytoplasm)
   Genes: PMI39_RS01320

5. glutamate 5-kinase, EC 2.7.2.11
   ATP + L-glutamate -> ADP + L-Glutamate 5-phosphate  (cytoplasm)
   Genes: PMI39_RS19225

6. Glutamate-5-semialdehyde dehydrogenase, reversible, EC 1.2.1.41
   L-Glutamate 5-phosphate + H+ + NADPH <-> L-Glutamate 5-semialdehyde + NADP+ + phosphate  (cytoplasm)
   Genes: PMI39_RS19230

7. allophanate hydrolase, EC 3.5.1.54
   Allophanate + H2O + 3 H+ -> 2 CO2 + 2 Ammonium  (cytoplasm)
   Genes: PMI39_RS18510 or ((PMI39_RS21010 or PMI39_RS14180) and (PMI39_RS14185 or PMI39_RS21005))

8. amidase, EC 3.5.1.4
   4-Guanidinobutanamide + H2O -> 4-Guanidinobutanoate + Ammonium  (cytoplasm)
   Genes: PMI39_RS19645 or PMI39_RS15135

9. amidase, EC 3.5.1.4
   H2O + 2-Phenylacetamide -> Ammonium + phenylacetate  (cytoplasm)
   Genes: PMI39_RS19645 or PMI39_RS15135

10. amidase, EC 3.5.1.4
   Acetamide + H2O -> Acetate + Ammonium  (cytoplasm)
   Genes: PMI39_RS15135 or PMI39_RS19645

11. amidase, EC 3.5.1.4
   Acrylamide + H2O -> acrylate + Ammonium  (cytoplasm)
   Genes: PMI39_RS15135 or PMI39_RS19645

12. arginine decarboxylase, EC 4.1.1.19
   L-arginine + H+ -> agmatinium(2+) + CO2  (cytoplasm)
   Genes: PMI39_RS14720

13. agmatinase, EC 3.5.3.11
   agmatinium(2+) + H2O -> Putrescine + Urea  (cytoplasm)
   Genes: PMI39_RS14805

14. Arginine succinyltransferase, EC 2.3.1.109
   L-arginine + Succinyl-CoA -> CoA + H+ + N2-Succinyl-L-arginine  (cytoplasm)
   Genes: PMI39_RS03740 or PMI39_RS04630

15. Succinylarginine dihydrolase, EC 2.6.1.69
   2 H2O + 2 H+ + N2-Succinyl-L-arginine -> CO2 + 2 Ammonium + N2-Succinyl-L-ornithine  (cytoplasm)
   Genes: PMI39_RS03750 or PMI39_RS04620

16. Succinylornithine transaminase, EC 2.6.1.81
   2-Oxoglutarate + N2-Succinyl-L-ornithine -> L-glutamate + N2-Succinyl-L-glutamate 5-semialdehyde  (cytoplasm)
   Genes: PMI39_RS03735 or PMI39_RS04635

17. Succinylglutamic semialdehyde dehydrogenase, EC 1.2.1.71
   H2O + NAD+ + N2-Succinyl-L-glutamate 5-semialdehyde -> 2 H+ + NADH + N2-Succinyl-L-glutamate  (cytoplasm)
   Genes: PMI39_RS03745 or PMI39_RS04625

18. Succinylglutamate desuccinylase, EC 3.5.1.96
   H2O + N2-Succinyl-L-glutamate -> L-glutamate + Succinate  (cytoplasm)
   Genes: PMI39_RS03755 or PMI39_RS04615

19. L-Erythro-4-Hydroxyglutamate:2-Oxoglutarate Aminotransferase, EC 2.6.1.1
   2-Oxoglutarate + erythro-4-hydroxy-L-glutamate(1-) -> 4-hydroxy-2-oxoglutarate(2-) + L-glutamate  (cytoplasm)
   Genes: PMI39_RS04850 or PMI39_RS17595 or PMI39_RS22445 or PMI39_RS20660 or PMI39_RS02440 or PMI39_RS07045 or PMI39_RS12655 or PMI39_RS13355 or PMI39_RS14090 or PMI39_RS10080 or PMI39_RS16470 or PMI39_RS00035 or PMI39_RS05815 or PMI39_RS15715

20. 2-dehydro-3-deoxy-phosphogluconate aldolase, EC 4.1.2.14
   4-hydroxy-2-oxoglutarate(2-) <-> glyoxylate + Pyruvate  (cytoplasm)
   Genes: PMI39_RS23390 and PMI39_RS23390

21. methylthioadenosine nucleosidase, EC 3.2.2.16
   5-Methylthioadenosine + H2O -> 5-Methylthio-D-ribose + Adenine  (cytoplasm)
   Genes: (PMI39_RS17855 or PMI39_RS20665) and (PMI39_RS20665 or PMI39_RS17855)

22. ornithine cyclodeaminase, EC 4.3.1.12
   Ornithine -> Ammonium + L-proline  (cytoplasm)
   Genes: PMI39_RS06675

23. L-ProlineNADP+ 5-oxidoreductase, EC 1.5.1.2
   NADP+ + L-proline <-> 1-Pyrroline-5-carboxylate + 2 H+ + NADPH  (cytoplasm)
   Genes: PMI39_RS11945

24. L-ProlineNAD+ 5-Oxidoreductase, EC 1.5.1.2, 1.5.99.8
   NAD+ + L-proline -> 1-Pyrroline-5-carboxylate + 2 H+ + NADH  (cytoplasm)
   Genes: PMI39_RS11945

25. Proline Dehydrogenase, EC 1.5.-.-, 1.5.99.8
   FAD + L-proline -> 1-Pyrroline-5-carboxylate + FADH2 + H+  (cytoplasm)
   Genes: PMI39_RS10315

26. Proline dehydrogenase (trans-4-Hydroxy-L-proline), EC 1.5.99.8
   trans-4-hydroxy-L-proline + FAD <-> L-1-Pyrroline-3-hydroxy-5-carboxylate + FADH2 + H+  (cytoplasm)
   Genes: PMI39_RS10315

27. Spermidine acetyltransferase, EC 2.3.1.57
   Acetyl-CoA + Spermidine -> N(1)-acetylspermidinium(2+) + CoA + H+  (cytoplasm)
   Genes: PMI39_RS00845

28. Spermidine acetyltransferase (N8), EC 2.3.1.57, 2.6.1.29
   Acetyl-CoA + Spermidine -> CoA + H+ + N(8)-acetylspermidinium(2+)  (cytoplasm)
   Genes: PMI39_RS00845

Genes: PMI39_RS21105, PMI39_RS07870, PMI39_RS01320, PMI39_RS14805, PMI39_RS18510, PMI39_RS21010, PMI39_RS14180, PMI39_RS14185, PMI39_RS21005, PMI39_RS19645, PMI39_RS15135, PMI39_RS14720, PMI39_RS03740, PMI39_RS04630, PMI39_RS23390, PMI39_RS04850, PMI39_RS17595, PMI39_RS22445, PMI39_RS20660, PMI39_RS02440, PMI39_RS07045, PMI39_RS12655, PMI39_RS13355, PMI39_RS14090, PMI39_RS10080, PMI39_RS16470, PMI39_RS00035, PMI39_RS05815, PMI39_RS15715, PMI39_RS19230, PMI39_RS19225, PMI39_RS17855, PMI39_RS20665, PMI39_RS06675, PMI39_RS11945, PMI39_RS10315, PMI39_RS03750, PMI39_RS04620, PMI39_RS03755, PMI39_RS04615, PMI39_RS03745, PMI39_RS04625, PMI39_RS03735, PMI39_RS04635, PMI39_RS00845